# Cyanoamino acid metabolism - Solanum stenotomum
KEGG pathway sstn00460
Organism: Solanum stenotomum (Eukaryotes > Plants > Eudicots > Nightshade family)
Genes are placed on KEGG's reference pathway by orthology. The organism may not use every step.
Class: Metabolism > Metabolism of other amino acids

## Reactions
- Formamide => Ammonia. Formamide + H2O <=> Formate + Ammonia (R00524, EC 3.5.1.49). Catalysed by formamidase: 125848378.
- Hydrogen cyanide + L-Cysteine => 3-Cyano-L-alanine. L-Cysteine + Hydrogen cyanide <=> Hydrogen sulfide + 3-Cyano-L-alanine (R03524, EC 4.4.1.9). Catalysed by L-3-cyanoalanine synthase/ cysteine synthase: 125841735, 125864458.
- 3-Cyano-L-alanine => L-Aspartate. 3-Cyano-L-alanine + 2 H2O <=> L-Aspartate + Ammonia (R00486, EC 3.5.5.4). Catalysed by beta-cyano-L-alanine hydratase/nitrilase: 125844989.
- L-Asparagine => L-Aspartate. L-Asparagine + H2O <=> L-Aspartate + Ammonia (R00485, EC 3.5.1.1). Catalysed by L-asparaginase / beta-aspartyl-peptidase: 125857150, 125860460, 125874858.
- 3-Cyano-L-alanine => L-Asparagine. L-Asparagine <=> 3-Cyano-L-alanine + H2O (R01267, EC 3.5.5.4, 4.2.1.65). Catalysed by beta-cyano-L-alanine hydratase/nitrilase: 125844989.
- 3-Cyano-L-alanine => gamma-Glutamyl-beta-cyanoalanine. 3-Cyano-L-alanine + L-Glutamate <=> gamma-Glutamyl-beta-cyanoalanine + H2O (R03970, EC 2.3.2.2). Catalysed by gamma-glutamyltranspeptidase / glutathione hydrolase / leukotriene-C4 hydrolase: 125861958, 125868235.
- 3-Aminopropiononitrile => gamma-Glutamyl-beta-aminopropiononitrile. 3-Aminopropiononitrile + L-Glutamate <=> gamma-Glutamyl-beta-aminopropiononitrile + H2O (R03971, EC 2.3.2.2). Catalysed by gamma-glutamyltranspeptidase / glutathione hydrolase / leukotriene-C4 hydrolase: 125861958, 125868235.
- Dhurrin => (S)-4-Hydroxymandelonitrile. Dhurrin + H2O <=> (S)-4-Hydroxymandelonitrile + beta-D-Glucose (R10035, EC 3.2.1.21). Catalysed by beta-glucosidase: 125845181, 125864147, 125871004, 125871833, 125875796, 125878177; beta-glucosidase: 125843839, 125844488, 125853669, 125854974, 125872057, 125872708, 125872897, 125872948; beta-glucosidase: 125846824, 125858108, 125859153, 125861201, 125875616, 125875624, 125875641.
- Glycine <=> L-Serine. 5,10-Methylenetetrahydrofolate + Glycine + H2O <=> Tetrahydrofolate + L-Serine (R00945, EC 2.1.2.1). Catalysed by glycine hydroxymethyltransferase: 125841158, 125846354, 125855348, 125862396, 125862588, 125866154, 125866631.
- Mandelonitrile => Hydrogen cyanide. Mandelonitrile <=> Hydrogen cyanide + Benzaldehyde (R01767, EC 4.1.2.10). Catalysed by (R)-mandelonitrile lyase: 125857664.
- Prunasin => Mandelonitrile. Prunasin + H2O <=> Mandelonitrile + D-Glucose (R02558, EC 3.2.1.21). Catalysed by beta-glucosidase: 125845181, 125864147, 125871004, 125871833, 125875796, 125878177; beta-glucosidase: 125843839, 125844488, 125853669, 125854974, 125872057, 125872708, 125872897, 125872948; beta-glucosidase: 125846824, 125858108, 125859153, 125861201, 125875616, 125875624, 125875641.
- Amygdalin => Prunasin. Prunasin + D-Glucose <=> Amygdalin + H2O (R02985, EC 3.2.1.21). Catalysed by beta-glucosidase: 125845181, 125864147, 125871004, 125871833, 125875796, 125878177; beta-glucosidase: 125843839, 125844488, 125853669, 125854974, 125872057, 125872708, 125872897, 125872948; beta-glucosidase: 125846824, 125858108, 125859153, 125861201, 125875616, 125875624, 125875641.
- Lotaustralin => (2R)-2-Hydroxy-2-methylbutanenitrile. Lotaustralin + H2O <=> (2R)-2-Hydroxy-2-methylbutanenitrile + beta-D-Glucose (R10039, EC 3.2.1.21). Catalysed by beta-glucosidase: 125845181, 125864147, 125871004, 125871833, 125875796, 125878177; beta-glucosidase: 125843839, 125844488, 125853669, 125854974, 125872057, 125872708, 125872897, 125872948; beta-glucosidase: 125846824, 125858108, 125859153, 125861201, 125875616, 125875624, 125875641.
- Linamarin => Acetone cyanohydrin. Linamarin + H2O <=> Acetone cyanohydrin + beta-D-Glucose (R10040, EC 3.2.1.21). Catalysed by beta-glucosidase: 125845181, 125864147, 125871004, 125871833, 125875796, 125878177; beta-glucosidase: 125843839, 125844488, 125853669, 125854974, 125872057, 125872708, 125872897, 125872948; beta-glucosidase: 125846824, 125858108, 125859153, 125861201, 125875616, 125875624, 125875641.

## Compounds on the reference map, across all species
Ammonia; Glycine; L-Aspartate; L-Serine; L-Phenylalanine; L-Tyrosine; L-Cysteine; L-Asparagine; L-Valine; Glutamate; L-Isoleucine; Formamide; Mandelonitrile; Prunasin; Hydrogen cyanide; Alanine; Linamarin; 3-Cyano-L-alanine; Acetone cyanohydrin; N-Hydroxy-L-tyrosine; (E)-2-Methylpropanal oxime; (S)-4-Hydroxymandelonitrile; (E)-4-Hydroxyphenylacetaldoxime; Dhurrin; 3-Aminopropiononitrile; gamma-Glutamyl-beta-cyanoalanine; alpha-Aminopropiononitrile; gamma-Amino-gamma-cyanobutanoate; gamma-Glutamyl-beta-aminopropiononitrile; Amygdalin; Lotaustralin; N,N-Dihydroxy-L-tyrosine; Phenylacetonitrile; (Z)-Phenylacetaldehyde oxime; (2R)-2-Hydroxy-2-methylbutanenitrile; (E)-2-Methylbutanal oxime; N-Hydroxy-L-phenylalanine; (E)-Phenylacetaldoxime; N,N-Dihydroxy-L-phenylalanine; N-Hydroxy-L-isoleucine; N,N-Dihydroxy-L-isoleucine; (Z)-2-Methylbutanal oxime; N-Hydroxy-L-valine; N,N-Dihydroxy-L-valine; (Z)-2-Methylpropanal oxime

## Related pathways
- Alanine, aspartate and glutamate metabolism; Glycine, serine and threonine metabolism; Cysteine and methionine metabolism; Valine, leucine and isoleucine biosynthesis; Tyrosine metabolism; Phenylalanine metabolism; beta-Alanine metabolism; Selenocompound metabolism; D-Amino acid metabolism; Glutathione metabolism; Nitrogen metabolism
